GDP-alpha-D-mannose biosynthesis in Ustilago hordei

Class: Nucleotide-sugar biosynthesis. Proteins placed by automatic annotation (unreviewed entries).

Sub-pathway: alpha-D-mannose 1-phosphate from D-fructose 6-phosphate
Step 1 of 2: mannose-6-phosphate isomerase (EC 5.3.1.8). Genes: UHOR_08745 (I2FP94)
  D-mannose 6-phosphate = D-fructose 6-phosphate [RHEA:12356]
Step 2 of 2: phosphomannomutase (EC 5.4.2.8). Genes: UHOR_07540 (I2FQG9)
  alpha-D-mannose 1-phosphate = D-mannose 6-phosphate [RHEA:11140]
